A KEGG organism pathway
Organism: Microbulbifer spongiae (Prokaryotes > Bacteria > other Gammaproteobacteria > Microbulbifer)
Derived from the reference map by orthology, which does not show that the pathway is active here.
Only part of this genome's gene assignments is listed here.

Genes
- icd (M8T91_10180): isocitrate dehydrogenase [K00031; EC 1.1.1.42]
- M8T91_16995: CoA transferase [K01796; EC 5.1.99.4]
- nudC (M8T91_05380): NAD+ diphosphatase [K03426; EC 3.6.1.22]
- M8T91_16650: catalase [K03781; EC 1.11.1.6]

This pathway is Peroxisome - Microbulbifer spongiae.
KEGG pathway mspn04146
Class: Cellular Processes > Transport and catabolism
